A KEGG organism pathway
Organism: Anolis sagrei ordinatus (Brown anole) (Eukaryotes > Animals > Reptiles > Squamata)
Derived from the reference map by orthology, which does not show that the pathway is active here.

[Interactions and regulation (reference wiring, genes placed by orthology)]
Key: -> activation, -| inhibition, => induced expression, =| repressed expression, --- binding, -+- dissociation, ..> indirect effect, -/- lost interaction, ... state change.
PTCH1/PTCH2 -| SMO
GPR161 -> 3',5'-Cyclic AMP
3',5'-Cyclic AMP -> PRKACB/132768719 [PKA]
PRKACB/132768719 [PKA] --- CSNK1A1 group (CSNK1A1, CSNK1G1, CSNK1G3, CSNK1G2, CSNK1D, CSNK1E); GSK3B
PRKACB/132768719 [PKA] -> GLI1/GLI2/GLI3 (phosphorylation)
GLI1/GLI2/GLI3 --- SUFU; KIF7
IHH/DHH/SHH --- DISP1
HHATL -| HHAT
IQCE --- 132774005 [EFCAB7]
the complex of ARRB2/132770298 [ARRB] + KIF3A -> GLI1/GLI2/GLI3
KIF3A --- ARRB2/132770298 [ARRB]
ARRB2/132770298 [ARRB] --- GPR161
HHIP -| IHH/DHH/SHH
IHH/DHH/SHH -> PTCH1/PTCH2; GAS1 group (GAS1, LRP2, BOC, CDON)
PTCH1/PTCH2 --- GAS1 group
132765029 [MEGF8] -| SMO
MGRN1 -| SMO
MOSMO -| SMO
GRK2/GRK3 --- CSNK1A1 group
GRK2/GRK3 -> SMO
SMO -| PRKACB/132768719 [PKA]
SMO --- ARRB2/132770298 [ARRB]
CSNK1A1 group -> SMO (phosphorylation)
GLI1/GLI2/GLI3 =| GLI1/GLI2/GLI3; PTCH1/PTCH2; HHIP; CCND1; BCL2
CUL1 --- BTRC/FBXW11
The complex of CUL1 + BTRC/FBXW11 ubiquitinates GLI1/GLI2/GLI3
SMURF2/SMURF1 ubiquitinates PTCH1/PTCH2
The complex of CUL3 + SPOPL/SPOP ubiquitinates SUFU
CUL3 --- SPOPL/SPOP
The complex of SPOPL/SPOP + CUL3 ubiquitinates GLI1/GLI2/GLI3
GLI1/GLI2/GLI3 => GLI1/GLI2/GLI3; PTCH1/PTCH2; HHIP; CCND1; BCL2

[Genes]
GRK2 (132773153): beta-adrenergic receptor kinase 1 [K00910; EC 2.7.11.15]
GRK3 (132780912): beta-adrenergic receptor kinase 2 [K00910; EC 2.7.11.15]
BCL2 (132774529): apoptosis regulator Bcl-2 [K02161]
GSK3B (132767946): glycogen synthase kinase-3 beta isoform X1 [K03083; EC 2.7.11.26]
CUL1 (132778519): cullin-1 [K03347]
BTRC (132770885): F-box\/WD repeat-containing protein 1A isoform X1 [K03362]
FBXW11 (132781821): F-box\/WD repeat-containing protein 11 isoform X1 [K03362]
CUL3 (132770669): cullin-3 [K03869]
132768719: cAMP-dependent protein kinase catalytic subunit alpha-like [K04345; EC 2.7.11.11]
PRKACB (132774078): cAMP-dependent protein kinase catalytic subunit beta isoform X1 [K04345; EC 2.7.11.11]
132770298: beta-arrestin [K04439]
ARRB2 (132777453): beta-arrestin-2 [K04439]
CCND1 (132768969): G1/S-specific cyclin-D1 [K04503]
SMURF2 (132767783): E3 ubiquitin-protein ligase SMURF2 [K04678; EC 2.3.2.26]
SMURF1 (132780009): E3 ubiquitin-protein ligase SMURF1 isoform X1 [K04678; EC 2.3.2.26]
PTCH1 (132767298): patched 1 [K06225]
SMO (132775633): protein smoothened [K06226]
SUFU (132770899): suppressor of fused homolog isoform X1 [K06229]
GLI3 (132778539): transcriptional activator GLI3 isoform X1 [K06230]
HHIP (132776826): hedgehog interacting protein [K06231]
GAS1 (132767307): growth arrest-specific 1 [K06232]
LRP2 (132776693): low density lipoprotein-related protein 2 [K06233]
GPR161 (132772042): G-protein coupled receptor 161 [K08439]
CSNK1A1 (132768798): casein kinase I isoform X1 [K08957; EC 2.7.11.1]
CSNK1G1 (132762522): casein kinase I isoform X1 [K08958; EC 2.7.11.1]
CSNK1G3 (132767242): casein kinase I isoform X1 [K08958; EC 2.7.11.1]
CSNK1G2 (132781100): casein kinase I isoform X1 [K08958; EC 2.7.11.1]
CSNK1D (132768681): casein kinase I isoform X1 [K08959; EC 2.7.11.1]
CSNK1E (132775938): casein kinase I [K08960; EC 2.7.11.1]
KIF3A (132768864): kinesin-like protein KIF3A isoform X1 [K10394]
SPOPL (132775374): speckle-type POZ protein-like isoform X1 [K10523]
SPOP (132778156): speckle-type POZ protein [K10523]
MGRN1 (132782068): E3 ubiquitin-protein ligase MGRN1 isoform X1 [K10604; EC 2.3.2.27]
PTCH2 (132773855): patched 2 [K11101]
SHH (132778980): sonic hedgehog [K11988]
IHH (132773801): indian hedgehog [K11989]
DHH (132768223): desert hedgehog [K11990]
GLI1 (132767727): zinc finger protein GLI1 isoform X1 [K16797]
GLI2 (132774311): zinc finger protein GLI2 [K16798]
KIF7 (132762319): kinesin family member 7 [K18806]
BOC (132772062): brother of CDO [K20020]
CDON (132782637): cell adhesion molecule-related/down-regulated by oncogenes [K20033]
MOSMO (132782005): modulator of smoothened protein [K23663]
132765029: multipile epidermal growth factor-like domains protein 8 [K23664]
132774005: EF-hand calcium-binding domain-containing protein 7 isoform X1 [K23852]
IQCE (132782162): LOW QUALITY PROTEIN: IQ domain-containing protein E [K24677]
HHAT (132761455): protein-cysteine N-palmitoyltransferase HHAT [K24678; EC 2.3.1.-]
HHATL (132779807): protein-cysteine N-palmitoyltransferase HHAT-like protein [K24679]
DISP1 (132761390): protein dispatched homolog 1 [K24680]
SCUBE2 (132770272): signal peptide, CUB and EGF-like domain-containing protein 2 [K24706]

The pathway described above: Hedgehog signaling pathway - Anolis sagrei ordinatus (Brown anole)
KEGG pathway asao04340
Class: Environmental Information Processing > Signal transduction

The Hedgehog (Hh) signaling pathway has numerous roles in the control of cell proliferation, tissue patterning, stem cell maintenance and development. The primary cilium is an important center for transduction of the Hedgehog signal in vertebrates. In Hh's absence, the Ptch receptor localizes to the cilium, where it inhibits Smo activation. Gli proteins are phosphorylated by PKA, CKI and GSK3B and partially degraded into truncated Gli repressor form (GliR) that suppresses Hh target gene transcription in the nucleus. In Hh's presence, Ptch disappears from the cilium, and activated Smo contributes to the translocation of the protein complex Gli, Sufu, Kif7 to ciliary tip, where Gli dissociates from the negative regulator Sufu. The production of Gli activator form (GliA) occurs and the increased nuclear accumulation of GliA results in activation transcription of Hh target genes.
